Aromatic amino acid biosynthesis in Algicella marina 9Alg 56

Genome GCF_009931615.1 (Alphaproteobacteria); 17 of 23 orthologous groups present.

- AroG2, 3-deoxy-D-arabino-heptulosonate 7-phosphate (DAHP) synthase (COG3200; EC 2.5.1.54): GO499_RS09045 (WP_161861898.1, 457 aa)
- AroB, 3-dehydroquinate synthetase (COG0337; EC 4.2.3.4): GO499_RS08240 (WP_161861756.1, 370 aa)
- AroQ, 3-dehydroquinate dehydratase (COG0757; EC 4.2.1.10): GO499_RS01630 (WP_161860545.1, 143 aa)
- AroE, Shikimate 5-dehydrogenase (COG0169; EC 1.1.1.25): GO499_RS14570 (WP_161862860.1, 283 aa), GO499_RS16140 (WP_161863141.1, 278 aa)
- AroK, Shikimate kinase (COG0703; EC 2.7.1.71): GO499_RS08245 (WP_161861757.1, 204 aa)
- AroA, 5-enolpyruvylshikimate-3-phosphate synthase (COG0128; EC 2.5.1.19): GO499_RS00165 (WP_284154828.1, 423 aa)
- AroC, Chorismate synthase (COG0082; EC 4.2.3.5): GO499_RS12475 (WP_161862485.1, 366 aa)
- PheA, Chorismate mutase (COG1605; EC 5.4.99.5): GO499_RS11475 (WP_161862310.1, 101 aa)
- PheA2, Prephenate dehydratase (COG0077; EC 4.2.1.51): GO499_RS01355 (WP_161860492.1, 287 aa)
- TyrA, Prephenate dehydrogenase (COG0287; EC 1.3.1.12): GO499_RS14115 (WP_161862773.1, 312 aa)
- TrpE, Anthranilate/para-aminobenzoate synthases component I (COG0147): GO499_RS05760 (WP_161861302.1, 503 aa)
- PabA, Anthranilate/para-aminobenzoate synthase component II (glutamine amidotransferase) (COG0512): GO499_RS05750 (WP_161861300.1, 193 aa)
- TrpD, Anthranilate phosphoribosyltransferase glycosyltransferase domain (COG0547; EC 2.4.2.18): GO499_RS05745 (WP_161861299.1, 344 aa)
- TrpF, Phosphoribosylanthranilate isomerase (COG0135; EC 5.3.1.24): GO499_RS13825 (WP_284154749.1, 215 aa), GO499_RS16345 (WP_161863179.1, 214 aa)
- TrpC, Indole-3-glycerol phosphate synthase (COG0134; EC 4.1.1.48): GO499_RS05740 (WP_161861298.1, 269 aa)
- TrpA, Tryptophan synthase alpha chain (COG0159; EC 4.2.1.20): GO499_RS13890 (WP_161862732.1, 261 aa)
- TrpB, Tryptophan synthase beta chain (COG0133; EC 4.2.1.20): GO499_RS13830 (WP_161862722.1, 406 aa)
Not found in this genome: AroGA (COG2876), AroG1 (COG0722), AroD (COG0710), AroK2 (COG1685), AroH (COG4401), TrpB2 (COG1350)
